Predicted complex CCDC124-PCNP-RBM10-RIOK3 and others
Organism: Homo sapiens
Complex Portal accession: CPX-17081

Components:
- RIOK3 (Serine/threonine-protein kinase RIO3, UniProt O14730)
- RBM10 (RNA-binding protein 10, UniProt P98175)
- PCNP (PEST proteolytic signal-containing nuclear protein, UniProt Q8WW12)
- CCDC124 (Coiled-coil domain-containing protein 124, UniProt Q96CT7)
- TRIR (Protein TRIR, UniProt Q9BQ61)

hu.MAP: huMAP3_07523.1
Evidence: machine learning method evidence used in automatic assertion (ECO:0008004)